A KEGG organism pathway
Organism: Anatilimnocola aquadivae NA78
The steps and any description are KEGG's general ones. This genome's genes are matched to them by orthology.
Only part of this genome's gene assignments is listed here.

## Reactions
  GTP => 2,5-Diamino-6-(5-phospho-D-ribosylamino)pyrimidin-4(3H)-one. GTP + 4 H2O <=> Formate + 2,5-Diamino-6-(5-phospho-D-ribosylamino)pyrimidin-4(3H)-one + 2 Orthophosphate (R00425, EC 3.5.4.25). Catalysed by 3,4-dihydroxy 2-butanone 4-phosphate synthase / GTP cyclohydrolase II: ribA (NA78x_006298).
  7-Carboxy-7-carbaguanine => 7-Cyano-7-carbaguanine. 2 ATP + Ammonia + 7-Carboxy-7-carbaguanine <=> 2 AMP + 2 Diphosphate + 7-Cyano-7-carbaguanine (R09978, EC 6.3.4.20). Catalysed by 7-cyano-7-deazaguanine synthase: NA78x_003268.

The pathway described above: Folate biosynthesis - Anatilimnocola aquadivae NA78
KEGG pathway aaqd00790
Class: Metabolism > Metabolism of cofactors and vitamins

## Modules complete in this genome
  PreQ1 biosynthesis, GTP => 7-Aminomethyl-7-deazaguanine (M00988)
